S-adenosyl-L-methionine biosynthesis in Fusarium globosum

Class: Amino-acid biosynthesis. Proteins placed by automatic annotation (unreviewed entries).

Sub-pathway: S-adenosyl-L-methionine from L-methionine
Step 1 of 1: methionine adenosyltransferase (EC 2.5.1.6). Genes: FGLOB1_3062 (A0A8H6DG47)
  L-methionine + ATP + H2O = S-adenosyl-L-methionine + phosphate + diphosphate [RHEA:21080]

Not placed at a step:
Other members. Genes: FGLOB1_8483 (A0A8H6D4Z6)
